# Cell division > cell cycle organisation > chromosome segregation > centromere assembly and maintenance > centromere maintenance factor (GIP)

Organism: Beta vulgaris subsp. vulgaris
Source: MapMan bin assignment (MapMan store resource 534)

Genes assigned to this bin (2):
- bv3_063220_kfcg
- bv4_075690_qxzm

Identifier: 13.2.3.2.2
Parent bin: Cell division > cell cycle organisation > chromosome segregation > centromere assembly and maintenance
